IMP biosynthesis via salvage pathway in Simiaoa sunii

Class: Purine metabolism. Proteins placed by automatic annotation (unreviewed entries).

Sub-pathway: IMP from hypoxanthine
Step 1 of 1: hypoxanthine phosphoribosyltransferase (EC 2.4.2.8). Genes: hpt (H9Q77_16055, A0A7G9FVE0)
  IMP + diphosphate = hypoxanthine + 5-phospho-alpha-D-ribose 1-diphosphate [RHEA:17973]
  GMP + diphosphate = guanine + 5-phospho-alpha-D-ribose 1-diphosphate [RHEA:25424]
